L-threonine biosynthesis in Furfurilactobacillus rossiae DSM 15814

Class: Amino-acid biosynthesis. Proteins placed by automatic annotation (unreviewed entries).

Sub-pathway: L-threonine from L-aspartate
Step 1 of 5: aspartate kinase (EC 2.7.2.4). Genes: FD35_GL002659 (A0A0R1RCI0)
  L-aspartate + ATP = 4-phospho-L-aspartate + ADP [RHEA:23776]
Step 2 of 5: aspartate-semialdehyde dehydrogenase (EC 1.2.1.11). Genes: asd (FD35_GL002667, A0A0R1RCV6)
  L-aspartate 4-semialdehyde + phosphate + NADP(+) = 4-phospho-L-aspartate + NADPH + H(+) [RHEA:24284]
